Organism: Sorghum bicolor
Source: MapMan bin assignment (PLAZA 5.0)

Genes assigned to this bin (1):
- LOC8082875 (sphingolipid delta(4)-desaturase DES1-like)

MapMan bin: Lipid metabolism > sphingolipid biosynthesis > delta-4 sphingolipid desaturase (DSD)
Identifier: 5.4.5
Parent bin: Lipid metabolism > sphingolipid biosynthesis
